3',5'-cyclic AMP degradation in Pterocles burchelli

Class: Purine metabolism. Proteins placed by automatic annotation (unreviewed entries).

Sub-pathway: AMP from 3',5'-cyclic AMP
Step 1 of 1: 3',5'-cyclic-AMP phosphodiesterase (EC 3.1.4.53). Genes: Pde4b (PTEBUR_R11284, A0A7K5YZJ9), Pde4d_0 (PTEBUR_R14140, A0A7K5Z7G2)
  3',5'-cyclic AMP + H2O = AMP + H(+) [RHEA:25277]
